One subsystem of EMBL GEMs Haliea salexigens DSM 19537, a genome-scale metabolic model of Haliea salexigens DSM 19537: 115 reactions and 33 genes.
The model file names no subsystems; reactions are grouped by the subsystem or pathway that their identifiers have in BiGG, VMH, KEGG or MetaCyc, so a group may be only a fragment of its pathway.

- 1,2-Diacyl-sn-glycerol (didodecanoyl, n-C12:0) [periplasm] => 1,2-Diacyl-sn-glycerol (didodecanoyl, n-C12:0) [cytosol]. 1,2 diacylglycerol transport via flipping (periplasm to cytoplasm, n-C12:0), no gene assigned.
- 1,2-Diacyl-sn-glycerol (dihexadec-9-enoyl, n-C16:1) [periplasm] => 1,2-Diacyl-sn-glycerol (dihexadec-9-enoyl, n-C16:1) [cytosol]. 1,2 diacylglycerol transport via flipping (periplasm to cytoplasm, n-C16:1), no gene assigned.
- 2-Acyl-sn-glycero-3-phosphoethanolamine (n-C12:0) [periplasm] => 2-Acyl-sn-glycero-3-phosphoethanolamine (n-C12:0) [cytosol]. 2-Acyl-sn-glycero-3-phosphoethanolamine (n-C12:0) transporter via facilitated diffusion (periplasm), no gene assigned.
- 2-Acyl-sn-glycero-3-phosphoethanolamine (n-C14:0) [periplasm] => 2-Acyl-sn-glycero-3-phosphoethanolamine (n-C14:0) [cytosol]. 2-Acyl-sn-glycero-3-phosphoethanolamine (n-C14:0) transporter via facilitated diffusion (periplasm), no gene assigned.
- 2-Acyl-sn-glycero-3-phosphoethanolamine (n-C14:1) [periplasm] => 2-Acyl-sn-glycero-3-phosphoethanolamine (n-C14:1) [cytosol]. 2-Acyl-sn-glycero-3-phosphoethanolamine (n-C14:1) transporter via facilitated diffusion (periplasm), no gene assigned.
- 2-Acyl-sn-glycero-3-phosphoethanolamine (n-C16:0) [periplasm] => 2-Acyl-sn-glycero-3-phosphoethanolamine (n-C16:0) [cytosol]. 2-Acyl-sn-glycero-3-phosphoethanolamine (n-C16:0) transporter via facilitated diffusion (periplasm), no gene assigned.
- 2-Acyl-sn-glycero-3-phosphoethanolamine (n-C16:1) [periplasm] => 2-Acyl-sn-glycero-3-phosphoethanolamine (n-C16:1) [cytosol]. 2-Acyl-sn-glycero-3-phosphoethanolamine (n-C16:1) transporter via facilitated diffusion (periplasm), no gene assigned.
- 2-Acyl-sn-glycero-3-phosphoethanolamine (n-C18:0) [periplasm] => 2-Acyl-sn-glycero-3-phosphoethanolamine (n-C18:0) [cytosol]. 2-Acyl-sn-glycero-3-phosphoethanolamine (n-C18:0) transporter via facilitated diffusion (periplasm), no gene assigned.
- 2-Acyl-sn-glycero-3-phosphoethanolamine (n-C18:1) [periplasm] => 2-Acyl-sn-glycero-3-phosphoethanolamine (n-C18:1) [cytosol]. 2-Acyl-sn-glycero-3-phosphoethanolamine (n-C18:1) transporter via facilitated diffusion (periplasm), no gene assigned.
- 2-Acyl-sn-glycero-3-phosphoglycerol (n-C12:0) [periplasm] => 2-Acyl-sn-glycero-3-phosphoglycerol (n-C12:0) [cytosol]. 2-Acyl-sn-glycero-3-phosphoglycerol (n-C12:0) transporter via facilitated diffusion (periplasm), no gene assigned.
- 2-Acyl-sn-glycero-3-phosphoglycerol (n-C14:0) [periplasm] => 2-Acyl-sn-glycero-3-phosphoglycerol (n-C14:0) [cytosol]. 2-Acyl-sn-glycero-3-phosphoglycerol (n-C14:0) transporter via facilitated diffusion (periplasm), no gene assigned.
- 2-Acyl-sn-glycero-3-phosphoglycerol (n-C14:1) [periplasm] => 2-Acyl-sn-glycero-3-phosphoglycerol (n-C14:1) [cytosol]. 2-Acyl-sn-glycero-3-phosphoglycerol (n-C14:1) transporter via facilitated diffusion (periplasm), no gene assigned.
- 2-Acyl-sn-glycero-3-phosphoglycerol (n-C16:0) [periplasm] => 2-Acyl-sn-glycero-3-phosphoglycerol (n-C16:0) [cytosol]. 2-Acyl-sn-glycero-3-phosphoglycerol (n-C16:0) transporter via facilitated diffusion (periplasm), no gene assigned.
- 2-Acyl-sn-glycero-3-phosphoglycerol (n-C16:1) [periplasm] => 2-Acyl-sn-glycero-3-phosphoglycerol (n-C16:1) [cytosol]. 2-Acyl-sn-glycero-3-phosphoglycerol (n-C16:1) transporter via facilitated diffusion (periplasm), no gene assigned.
- 2-Acyl-sn-glycero-3-phosphoglycerol (n-C18:0) [periplasm] => 2-Acyl-sn-glycero-3-phosphoglycerol (n-C18:0) [cytosol]. 2-Acyl-sn-glycero-3-phosphoglycerol (n-C18:0) transporter via facilitated diffusion (periplasm), no gene assigned.
- 2-Acyl-sn-glycero-3-phosphoglycerol (n-C18:1) [periplasm] => 2-Acyl-sn-glycero-3-phosphoglycerol (n-C18:1) [cytosol]. 2-Acyl-sn-glycero-3-phosphoglycerol (n-C18:1) transporter via facilitated diffusion (periplasm), no gene assigned.
- H+ [periplasm] + 2-Dehydro-D-gluconate [periplasm] => H+ [cytosol] + 2-Dehydro-D-gluconate [cytosol]. 2DHGLCNkt tpp, no gene assigned.
- H+ [periplasm] + 3-Methylbutanoic acid [periplasm] => H+ [cytosol] + 3-Methylbutanoic acid [cytosol]. H+/Isovalerate symport (periplasm), encoded by G533_RS0108780 [WP_027949638_1].
- Sodium [periplasm] + 3-Methylbutanoic acid [periplasm] => Sodium [cytosol] + 3-Methylbutanoic acid [cytosol]. Na+/Isovalerate symport (periplasm), encoded by G533_RS0108780 [WP_027949638_1].
- Acetate [periplasm] + H+ [periplasm] <=> Acetate [cytosol] + H+ [cytosol]. Acetate reversible transport via proton symport (periplasm), encoded by G533_RS0108780 [WP_027949638_1].
- Acetate [periplasm] + Sodium [periplasm] <=> Acetate [cytosol] + Sodium [cytosol]. Na+/Acetate symport (periplasm), encoded by G533_RS0108780 [WP_027949638_1].
- Adenine [periplasm] + H+ [periplasm] <=> Adenine [cytosol] + H+ [cytosol]. Adenine transport via proton symport (reversible) (periplasm), encoded by G533_RS0119750 [WP_027951369_1].
- ATP [cytosol] + H2O [cytosol] + D-Alanyl-D-alanine [periplasm] => ADP [cytosol] + D-Alanyl-D-alanine [cytosol] + H+ [cytosol] + Phosphate [cytosol]. D-alanyl-D-alanine (DalaDala) transport via ABC system (periplasm), no gene assigned.
- Arsenite [cytosol] + Sodium [periplasm] => Sodium [cytosol] + Arsenite [periplasm]. Arsenite transporter via sodium antiport (periplasm), encoded by arsB [WP_027950007_1].
- L-Aspartate [periplasm] + H+ [periplasm] => L-Aspartate [cytosol] + H+ [cytosol]. L-aspartate transport in via proton symport (periplasm), encoded by G533_RS0115565 [WP_027950764_1].
- Beta-Alanine [periplasm] + H+ [periplasm] => Beta-Alanine [cytosol] + H+ [cytosol]. Beta-alanine transport in via proton symport (periplasm), no gene assigned.
- ATP [cytosol] + H2O [cytosol] + Butanesulfonate [periplasm] => ADP [cytosol] + Butanesulfonate [cytosol] + H+ [cytosol] + Phosphate [cytosol]. Butanesulfonate transport via ABC system (periplasm), no gene assigned.
- Butyrate (n-C4:0) [periplasm] + H+ [periplasm] <=> Butyrate (n-C4:0) [cytosol] + H+ [cytosol]. Butyrate transport via proton symport, reversible (periplasm), encoded by G533_RS0108780 [WP_027949638_1].
- Butyrate (n-C4:0) [periplasm] + Sodium [periplasm] => Butyrate (n-C4:0) [cytosol] + Sodium [cytosol]. Butyrate transport via sodium symport (periplasm), encoded by G533_RS0108780 [WP_027949638_1].
- H+ [periplasm] + Benzyl alcohol [periplasm] => H+ [cytosol] + Benzyl alcohol [cytosol]. Benzyl alcohol transport in via proton symport (periplasm), no gene assigned.
- Catechol [periplasm] <=> Catechol [cytosol]. Catechol transport via diffusion   periplasm, no gene assigned.
- Cadmium [cytosol] + H+ [periplasm] + Potassium [periplasm] => H+ [cytosol] + Potassium [cytosol] + Cadmium [periplasm]. Cadmium (Cd+2) transport out via proton antiport (periplasm), encoded by G533_RS0102790 [WP_027948659_1] and G533_RS0102800 [WP_027948660_1] and G533_RS0106645 [WP_027949286_1] and G533_RS20240 [WP_051229910_1].
- ATP [cytosol] + H2O [cytosol] + Cys-Gly [periplasm] => ADP [cytosol] + Cys-Gly [cytosol] + H+ [cytosol] + Phosphate [cytosol]. L-Cysteinylglycine (Cys-Gly) transport via ABC system (periplasm), no gene assigned.
- Choline [periplasm] + H+ [periplasm] => Choline [cytosol] + H+ [cytosol]. Choline transport via proton symport (periplasm), encoded by G533_RS0113195 [WP_027950358_1] or G533_RS0114210 [WP_027950531_1].
- CO2 [periplasm] <=> CO2 [cytosol]. CO2 transporter via diffusion (periplasm), spontaneous (no gene).
- Co2+ [cytosol] + H+ [periplasm] + Potassium [periplasm] => H+ [cytosol] + Potassium [cytosol] + Co2+ [periplasm]. Cobalt transport out via proton antiporter (periplasm), encoded by G533_RS0102790 [WP_027948659_1] and G533_RS0102800 [WP_027948660_1] and G533_RS0106645 [WP_027949286_1] and G533_RS20240 [WP_051229910_1].
- L-Cysteine [cytosol] => L-Cysteine [periplasm]. L-cysteine export via facilitated transport, encoded by G533_RS0106525 [WP_051230043_1].
- D-Alanine [periplasm] + H+ [periplasm] => D-Alanine [cytosol] + H+ [cytosol]. D-alanine transport in via proton symport (periplasm), no gene assigned.
- Ethanolamine [periplasm] + H+ [periplasm] => Ethanolamine [cytosol] + H+ [cytosol]. Ethanolamine transport in via proton symport, no gene assigned.
- Ethanol [periplasm] <=> Ethanol [cytosol]. Ethanol reversible transport via diffusion (periplasm), spontaneous (no gene).
- ATP [cytosol] + CoA [cytosol] + H+ [periplasm] + Isobutyrate [periplasm] => AMP [cytosol] + H+ [cytosol] + Diphosphate [cytosol] + Isobutyryl-CoA [cytosol]. Fatty-acid--CoA ligase (isobutanoate transport via vectoral Co-A coupling), encoded by G533_RS0111850 [WP_027950132_1].
- ATP [cytosol] + CoA [cytosol] + Butyrate (n-C4:0) [periplasm] + H+ [periplasm] => AMP [cytosol] + Butanoyl-CoA [cytosol] + H+ [cytosol] + Diphosphate [cytosol]. Fatty-acid--CoA ligase (butanoate transport via vectoral Co-A coupling), encoded by G533_RS0111850 [WP_027950132_1].
- ATP [cytosol] + CoA [cytosol] + H+ [periplasm] + 3-Methylbutanoic acid [periplasm] => AMP [cytosol] + H+ [cytosol] + Diphosphate [cytosol] + Isovaleryl-CoA [cytosol]. Fatty-acid--CoA ligase (isovalerate transport via vectoral Co-A coupling), encoded by G533_RS0111850 [WP_027950132_1].
- GTP [cytosol] + H2O [cytosol] + Fe3+ [periplasm] => Fe3+ [cytosol] + GDP [cytosol] + H+ [cytosol] + Phosphate [cytosol]. Iron (III) transport via ABC system (GTP) (periplasm), encoded by ychF [WP_027950659_1].
- Enterochelin [cytosol] + H+ [periplasm] => H+ [cytosol] + Enterochelin [periplasm]. Enterochelin transport (secretion), no gene assigned.
- ATP [cytosol] + H2O [cytosol] + Sn-Glycero-3-phosphocholine [periplasm] => ADP [cytosol] + Sn-Glycero-3-phosphocholine [cytosol] + H+ [cytosol] + Phosphate [cytosol]. Sn-glycerol-3-phosphocholine transport via ABC system (periplasm), no gene assigned.
- ATP [cytosol] + H2O [cytosol] + Sn-Glycero-3-phospho-1-inositol [periplasm] => ADP [cytosol] + Sn-Glycero-3-phospho-1-inositol [cytosol] + H+ [cytosol] + Phosphate [cytosol]. Sn-glycerol-3-phosphoethanolamine transport via ABC system (periplasm), no gene assigned.
- ATP [cytosol] + H2O [cytosol] + Glycerophosphoserine [periplasm] => ADP [cytosol] + Glycerophosphoserine [cytosol] + H+ [cytosol] + Phosphate [cytosol]. Sn-glycerol-3-phosphoserine transport via ABC system (periplasm), no gene assigned.
- D-Galacturonate [periplasm] + H+ [periplasm] <=> D-Galacturonate [cytosol] + H+ [cytosol]. D-galacturonate transport via proton symport, reversible (periplasm), encoded by WP_084638745.1 or WP_084638749.1.
- D-Glucuronate [periplasm] + H+ [periplasm] <=> D-Glucuronate [cytosol] + H+ [cytosol]. D-glucuronate transport via proton symport, reversible (periplasm), encoded by WP_084638745.1 or WP_084638749.1.
- L-Glutamate [periplasm] + H+ [periplasm] <=> L-Glutamate [cytosol] + H+ [cytosol]. L-glutamate transport via proton symport, reversible (periplasm), encoded by G533_RS0115565 [WP_027950764_1].
- Glycerol [cytosol] <=> Glycerol [periplasm]. Glycerol transport via channel (periplasm), spontaneous (no gene).
- ATP [cytosol] + Reduced glutathione [cytosol] + H2O [cytosol] => ADP [cytosol] + H+ [cytosol] + Phosphate [cytosol] + Reduced glutathione [periplasm]. Glutathione export via ABC system (cytoplasm to periplasm), no gene assigned.
- Guanine [periplasm] <=> Guanine [cytosol]. Guanine transport via diffusion (periplasm), no gene assigned.
- Sodium [periplasm] + Bicarbonate [periplasm] => Bicarbonate [cytosol] + Sodium [cytosol]. Bicarbonate transport (Na/HCO3 cotransport periplasme), encoded by G533_RS0100025 [WP_027948177_1].
- H2O [periplasm] <=> H2O [cytosol]. H2O transport via diffusion (periplasm), spontaneous (no gene).
- H2 [periplasm] <=> H2 [cytosol]. Hydrogen transport diffusion (periplasm), spontaneous (no gene).
- H+ [periplasm] + Hexanoate (n-C6:0) [periplasm] <=> H+ [cytosol] + Hexanoate (n-C6:0) [cytosol]. Hexanoate transport via proton symport, reversible (periplasm), no gene assigned.
- H+ [cytosol] + Indole [cytosol] => H+ [periplasm] + Indole [periplasm]. Indole transport via proton symport, irreversible (periplasm), encoded by WP_027951122.1 or (G533_RS0117920 [WP_027951121_1] and WP_027951122.1) or (G533_RS0110495 [WP_027949907_1] and G533_RS0117920 [WP_027951121_1] and WP_027951122.1).
- Myo-Inositol [periplasm] + Sodium [periplasm] => Myo-Inositol [cytosol] + Sodium [cytosol]. Na+/myo-inositol symporter (periplasm), no gene assigned.
- ATP [cytosol] + H2O [cytosol] + KDO(2)-lipid IV(A) [cytosol] => ADP [cytosol] + H+ [cytosol] + Phosphate [cytosol] + KDO(2)-lipid IV(A) [periplasm]. KDO(2)-lipid IV A transport via ABC system (periplasm), encoded by G533_RS0106105 [WP_027949199_1] or G533_RS0114730 [WP_027950619_1] or WP_027951085.1.
- L-alanine-L-glutamate [periplasm] + H+ [periplasm] => L-alanine-L-glutamate [cytosol] + H+ [cytosol]. L-alanyl-L-glutamate transport in via proton symport (periplasm), encoded by G533_RS0106245 [WP_027949222_1].
- L-Lysine [cytosol] + H+ [periplasm] => H+ [cytosol] + L-Lysine [periplasm]. L-lysine transport out via proton antiport (cytoplasm to periplasm), encoded by G533_RS0105715 [WP_027949135_1].
- Methanol [periplasm] <=> Methanol [cytosol]. Methanol reversible transport via diffusion (periplasm), spontaneous (no gene).
- ATP [cytosol] + H2O [cytosol] + Methanesulfonate [periplasm] => ADP [cytosol] + H+ [cytosol] + Methanesulfonate [cytosol] + Phosphate [cytosol]. Methanesulfonate transport via ABC system (periplasm), no gene assigned.
- Nickel [cytosol] + H+ [periplasm] + Potassium [periplasm] => H+ [cytosol] + Potassium [cytosol] + Nickel [periplasm]. Nickel transport out via antiport (periplasm), encoded by G533_RS0102790 [WP_027948659_1] and G533_RS0102800 [WP_027948660_1] and G533_RS0106645 [WP_027949286_1] and G533_RS20240 [WP_051229910_1].
- Formate [cytosol] + Oxalate [periplasm] <=> Oxalate [cytosol] + Formate [periplasm]. Oxalate:Formate antiporter (periplasm), no gene assigned.
- ATP [cytosol] + H2O [cytosol] + 1,2-didodecanoyl-sn-glycerol 3-phosphate [cytosol] => ADP [cytosol] + H+ [cytosol] + Phosphate [cytosol] + 1,2-didodecanoyl-sn-glycerol 3-phosphate [periplasm]. Phosphatidate transport via ABC system (n-C12:0, periplasm), encoded by G533_RS0106105 [WP_027949199_1] or G533_RS0114730 [WP_027950619_1] or WP_027951085.1.
- ATP [cytosol] + H2O [cytosol] + 1,2-ditetradecanoyl-sn-glycerol 3-phosphate [cytosol] => ADP [cytosol] + H+ [cytosol] + Phosphate [cytosol] + 1,2-ditetradecanoyl-sn-glycerol 3-phosphate [periplasm]. Phosphatidate transport via ABC system (n-C14:0, periplasm), encoded by G533_RS0106105 [WP_027949199_1] or G533_RS0114730 [WP_027950619_1] or WP_027951085.1.
- ATP [cytosol] + H2O [cytosol] + 1,2-ditetradec-7-enoyl-sn-glycerol 3-phosphate [cytosol] => ADP [cytosol] + H+ [cytosol] + Phosphate [cytosol] + 1,2-ditetradec-7-enoyl-sn-glycerol 3-phosphate [periplasm]. Phosphatidate transport via ABC system (n-C14:1, periplasm), encoded by G533_RS0106105 [WP_027949199_1] or G533_RS0114730 [WP_027950619_1] or WP_027951085.1.
- ATP [cytosol] + H2O [cytosol] + 1,2-dihexadecanoyl-sn-glycerol 3-phosphate [cytosol] => ADP [cytosol] + H+ [cytosol] + Phosphate [cytosol] + 1,2-dihexadecanoyl-sn-glycerol 3-phosphate [periplasm]. Phosphatidate transport via ABC system (n-C16:0, periplasm), encoded by G533_RS0106105 [WP_027949199_1] or G533_RS0114730 [WP_027950619_1] or WP_027951085.1.
- ATP [cytosol] + H2O [cytosol] + 1,2-dihexadec-9-enoyl-sn-glycerol 3-phosphate [cytosol] => ADP [cytosol] + H+ [cytosol] + Phosphate [cytosol] + 1,2-dihexadec-9-enoyl-sn-glycerol 3-phosphate [periplasm]. Phosphatidate transport via ABC system (n-C16:1, periplasm), encoded by G533_RS0106105 [WP_027949199_1] or G533_RS0114730 [WP_027950619_1] or WP_027951085.1.
- ATP [cytosol] + H2O [cytosol] + 1,2-dioctadecanoyl-sn-glycerol 3-phosphate [cytosol] => ADP [cytosol] + H+ [cytosol] + Phosphate [cytosol] + 1,2-dioctadecanoyl-sn-glycerol 3-phosphate [periplasm]. Phosphatidate transport via ABC system (n-C18:0, periplasm), encoded by G533_RS0106105 [WP_027949199_1] or G533_RS0114730 [WP_027950619_1] or WP_027951085.1.
- ATP [cytosol] + H2O [cytosol] + 1,2-dioctadec-11-enoyl-sn-glycerol 3-phosphate [cytosol] => ADP [cytosol] + H+ [cytosol] + Phosphate [cytosol] + 1,2-dioctadec-11-enoyl-sn-glycerol 3-phosphate [periplasm]. Phosphatidate transport via ABC system (n-C18:1, periplasm), encoded by G533_RS0106105 [WP_027949199_1] or G533_RS0114730 [WP_027950619_1] or WP_027951085.1.
- ATP [cytosol] + H2O [cytosol] + Phosphatidylethanolamine (didodecanoyl, n-C12:0) [cytosol] => ADP [cytosol] + H+ [cytosol] + Phosphate [cytosol] + Phosphatidylethanolamine (didodecanoyl, n-C12:0) [periplasm]. Phosphatidylethanolamine transport via ABC system (n-C12:0, periplasm), encoded by G533_RS0106105 [WP_027949199_1] or msbA [WP_027949452_1] or G533_RS0114730 [WP_027950619_1] or WP_027951085.1.
- ATP [cytosol] + H2O [cytosol] + Phosphatidylethanolamine (ditetradecanoyl, n-C14:0) [cytosol] => ADP [cytosol] + H+ [cytosol] + Phosphate [cytosol] + Phosphatidylethanolamine (ditetradecanoyl, n-C14:0) [periplasm]. Phosphatidylethanolamine transport via ABC system (n-C14:0, periplasm), encoded by G533_RS0106105 [WP_027949199_1] or G533_RS0114730 [WP_027950619_1] or WP_027951085.1.
- ATP [cytosol] + H2O [cytosol] + Phosphatidylethanolamine (ditetradec-7-enoyl, n-C14:1) [cytosol] => ADP [cytosol] + H+ [cytosol] + Phosphate [cytosol] + Phosphatidylethanolamine (ditetradec-7-enoyl, n-C14:1) [periplasm]. Phosphatidylethanolamine transport via ABC system (n-C14:1, periplasm), encoded by G533_RS0106105 [WP_027949199_1] or G533_RS0114730 [WP_027950619_1] or WP_027951085.1.
- ATP [cytosol] + H2O [cytosol] + Phosphatidylethanolamine (dihexadecanoyl, n-C16:0) [cytosol] => ADP [cytosol] + H+ [cytosol] + Phosphate [cytosol] + Phosphatidylethanolamine (dihexadecanoyl, n-C16:0) [periplasm]. Phosphatidylethanolamine transport via ABC system (n-C16:0, periplasm), encoded by G533_RS0106105 [WP_027949199_1] or msbA [WP_027949452_1] or G533_RS0114730 [WP_027950619_1] or WP_027951085.1.
- ATP [cytosol] + H2O [cytosol] + Phosphatidylethanolamine (dihexadec-9enoyl, n-C16:1) [cytosol] => ADP [cytosol] + H+ [cytosol] + Phosphate [cytosol] + Phosphatidylethanolamine (dihexadec-9enoyl, n-C16:1) [periplasm]. Phosphatidylethanolamine transport via ABC system (n-C16:1, periplasm), encoded by G533_RS0106105 [WP_027949199_1] or msbA [WP_027949452_1] or G533_RS0114730 [WP_027950619_1] or WP_027951085.1.
- ATP [cytosol] + H2O [cytosol] + Phosphatidylethanolamine (dioctadecanoyl, n-C18:0) [cytosol] => ADP [cytosol] + H+ [cytosol] + Phosphate [cytosol] + Phosphatidylethanolamine (dioctadecanoyl, n-C18:0) [periplasm]. Phosphatidylethanolamine transport via ABC system (n-C18:0, periplasm), encoded by G533_RS0106105 [WP_027949199_1] or msbA [WP_027949452_1] or G533_RS0114730 [WP_027950619_1] or WP_027951085.1.
- ATP [cytosol] + H2O [cytosol] + Phosphatidylethanolamine (dioctadec-11-enoyl, n-C18:1) [cytosol] => ADP [cytosol] + H+ [cytosol] + Phosphate [cytosol] + Phosphatidylethanolamine (dioctadec-11-enoyl, n-C18:1) [periplasm]. Phosphatidylethanolamine transport via ABC system (n-C18:1, periplasm), encoded by G533_RS0106105 [WP_027949199_1] or msbA [WP_027949452_1] or G533_RS0114730 [WP_027950619_1] or WP_027951085.1.
- ATP [cytosol] + H2O [cytosol] + Phosphatidylglycerol (didodecanoyl, n-C12:0) [cytosol] => ADP [cytosol] + H+ [cytosol] + Phosphate [cytosol] + Phosphatidylglycerol (didodecanoyl, n-C12:0) [periplasm]. Phosphatidylglycerol transport via ABC system (n-C12:0, periplasm), encoded by G533_RS0106105 [WP_027949199_1] or G533_RS0114730 [WP_027950619_1] or WP_027951085.1.
- ATP [cytosol] + H2O [cytosol] + Phosphatidylglycerol (ditetradecanoyl, n-C14:0) [cytosol] => ADP [cytosol] + H+ [cytosol] + Phosphate [cytosol] + Phosphatidylglycerol (ditetradecanoyl, n-C14:0) [periplasm]. Phosphatidylglycerol transport via ABC system (n-C14:0, periplasm), encoded by G533_RS0106105 [WP_027949199_1] or G533_RS0114730 [WP_027950619_1] or WP_027951085.1.
- ATP [cytosol] + H2O [cytosol] + Phosphatidylglycerol (ditetradec-7-enoyl, n-C14:1) [cytosol] => ADP [cytosol] + H+ [cytosol] + Phosphate [cytosol] + Phosphatidylglycerol (ditetradec-7-enoyl, n-C14:1) [periplasm]. Phosphatidylglycerol transport via ABC system (n-C14:1, periplasm), encoded by G533_RS0106105 [WP_027949199_1] or G533_RS0114730 [WP_027950619_1] or WP_027951085.1.
- ATP [cytosol] + H2O [cytosol] + Phosphatidylglycerol (dihexadecanoyl, n-C16:0) [cytosol] => ADP [cytosol] + H+ [cytosol] + Phosphate [cytosol] + Phosphatidylglycerol (dihexadecanoyl, n-C16:0) [periplasm]. Phosphatidylglycerol transport via ABC system (n-C16:0, periplasm), encoded by G533_RS0106105 [WP_027949199_1] or G533_RS0114730 [WP_027950619_1] or WP_027951085.1.
- ATP [cytosol] + H2O [cytosol] + Phosphatidylglycerol (dihexadec-9-enoyl, n-C16:1) [cytosol] => ADP [cytosol] + H+ [cytosol] + Phosphate [cytosol] + Phosphatidylglycerol (dihexadec-9-enoyl, n-C16:1) [periplasm]. Phosphatidylglycerol transport via ABC system (n-C16:1, periplasm), encoded by G533_RS0106105 [WP_027949199_1] or G533_RS0114730 [WP_027950619_1] or WP_027951085.1.
- ATP [cytosol] + H2O [cytosol] + Phosphatidylglycerol (dioctadecanoyl, n-C18:0) [cytosol] => ADP [cytosol] + H+ [cytosol] + Phosphate [cytosol] + Phosphatidylglycerol (dioctadecanoyl, n-C18:0) [periplasm]. Phosphatidylglycerol transport via ABC system (n-C18:0, periplasm), encoded by G533_RS0106105 [WP_027949199_1] or G533_RS0114730 [WP_027950619_1] or WP_027951085.1.
- ATP [cytosol] + H2O [cytosol] + Phosphatidylglycerol (dioctadec-11-enoyl, n-C18:1) [cytosol] => ADP [cytosol] + H+ [cytosol] + Phosphate [cytosol] + Phosphatidylglycerol (dioctadec-11-enoyl, n-C18:1) [periplasm]. Phosphatidylglycerol transport via ABC system (n-C18:1, periplasm), encoded by G533_RS0106105 [WP_027949199_1] or G533_RS0114730 [WP_027950619_1] or WP_027951085.1.
- ATP [cytosol] + H2O [cytosol] + Phosphatidylglycerophosphate (didodecanoyl, n-C12:0) [cytosol] => ADP [cytosol] + H+ [cytosol] + Phosphate [cytosol] + Phosphatidylglycerophosphate (didodecanoyl, n-C12:0) [periplasm]. Phosphatidylglycerophosphate transport via ABC system (n-C12:0, periplasm), encoded by G533_RS0106105 [WP_027949199_1] or msbA [WP_027949452_1] or G533_RS0114730 [WP_027950619_1] or WP_027951085.1.
- ATP [cytosol] + H2O [cytosol] + Phosphatidylglycerophosphate (ditetradecanoyl, n-C14:0) [cytosol] => ADP [cytosol] + H+ [cytosol] + Phosphate [cytosol] + Phosphatidylglycerophosphate (ditetradecanoyl, n-C14:0) [periplasm]. Phosphatidylglycerophosphate transport via ABC system (n-C14:0, periplasm), encoded by G533_RS0106105 [WP_027949199_1] or G533_RS0114730 [WP_027950619_1] or WP_027951085.1.
- ATP [cytosol] + H2O [cytosol] + Phosphatidylglycerophosphate (ditetradec-7-enoyl, n-C14:1) [cytosol] => ADP [cytosol] + H+ [cytosol] + Phosphate [cytosol] + Phosphatidylglycerophosphate (ditetradec-7-enoyl, n-C14:1) [periplasm]. Phosphatidylglycerophosphate transport via ABC system (n-C14:1, periplasm), encoded by G533_RS0106105 [WP_027949199_1] or G533_RS0114730 [WP_027950619_1] or WP_027951085.1.
- ATP [cytosol] + H2O [cytosol] + Phosphatidylglycerophosphate (dihexadecanoyl, n-C16:0) [cytosol] => ADP [cytosol] + H+ [cytosol] + Phosphate [cytosol] + Phosphatidylglycerophosphate (dihexadecanoyl, n-C16:0) [periplasm]. Phosphatidylglycerophosphate transport via ABC system (n-C16:0, periplasm), encoded by G533_RS0106105 [WP_027949199_1] or msbA [WP_027949452_1] or G533_RS0114730 [WP_027950619_1] or WP_027951085.1.
- ATP [cytosol] + H2O [cytosol] + Phosphatidylglycerophosphate (dihexadec-9-enoyl, n-C16:1) [cytosol] => ADP [cytosol] + H+ [cytosol] + Phosphate [cytosol] + Phosphatidylglycerophosphate (dihexadec-9-enoyl, n-C16:1) [periplasm]. Phosphatidylglycerophosphate transport via ABC system (n-C16:1, periplasm), encoded by G533_RS0106105 [WP_027949199_1] or msbA [WP_027949452_1] or G533_RS0114730 [WP_027950619_1] or WP_027951085.1.
- ATP [cytosol] + H2O [cytosol] + Phosphatidylglycerophosphate (dioctadecanoyl, n-C18:0) [cytosol] => ADP [cytosol] + H+ [cytosol] + Phosphate [cytosol] + Phosphatidylglycerophosphate (dioctadecanoyl, n-C18:0) [periplasm]. Phosphatidylglycerophosphate transport via ABC system (n-C18:0, periplasm), encoded by G533_RS0106105 [WP_027949199_1] or msbA [WP_027949452_1] or G533_RS0114730 [WP_027950619_1] or WP_027951085.1.
- ATP [cytosol] + H2O [cytosol] + Phosphatidylglycerophosphate (dioctadec-11-enoyl, n-C18:1) [cytosol] => ADP [cytosol] + H+ [cytosol] + Phosphate [cytosol] + Phosphatidylglycerophosphate (dioctadec-11-enoyl, n-C18:1) [periplasm]. Phosphatidylglycerophosphate transport via ABC system (n-C18:1, periplasm), encoded by G533_RS0106105 [WP_027949199_1] or msbA [WP_027949452_1] or G533_RS0114730 [WP_027950619_1] or WP_027951085.1.
- 3 Sodium [periplasm] + Phosphate [periplasm] => 3 Sodium [cytosol] + Phosphate [cytosol]. Phosphate transport in via three Na+ symporter (periplasm), encoded by G533_RS22470 [WP_051230536_1].
- H+ [periplasm] + Propionate (n-C3:0) [periplasm] => H+ [cytosol] + Propionate (n-C3:0) [cytosol]. H+/Propionate symporter (periplasm), encoded by G533_RS0108780 [WP_027949638_1].
- Sodium [periplasm] + Propionate (n-C3:0) [periplasm] => Sodium [cytosol] + Propionate (n-C3:0) [cytosol]. Na+/Propionate symporter (periplasm), encoded by G533_RS0108780 [WP_027949638_1].
- ATP [cytosol] + H2O [cytosol] + L-Prolinylglycine [periplasm] => ADP [cytosol] + H+ [cytosol] + Phosphate [cytosol] + L-Prolinylglycine [cytosol]. L-Prolinylglycine (Pro-Gly) transport via ABC system (periplasm), no gene assigned.
- ATP [cytosol] + H2O [cytosol] + Putrescine [periplasm] => ADP [cytosol] + H+ [cytosol] + Phosphate [cytosol] + Putrescine [cytosol]. Putrescine transport via ABC system (periplasm) (EC 3.6.3.31), encoded by (WP_027948710.1 and G533_RS0103125 [WP_027948711_1] and G533_RS0103130 [WP_027948712_1] and G533_RS0112875 [WP_027950307_1]) or (WP_027948710.1 and G533_RS0103125 [WP_027948711_1] and G533_RS0103130 [WP_027948712_1] and G533_RS0103135 [WP_035526242_1]).
- P-methyltoluene [periplasm] <=> P-methyltoluene [cytosol]. P XYLtpp, no gene assigned.
- H+ [periplasm] + Pyruvate [periplasm] <=> H+ [cytosol] + Pyruvate [cytosol]. Pyruvate reversible transport via proton symport (periplasm), encoded by G533_RS0108780 [WP_027949638_1].
- Sodium [periplasm] + Pyruvate [periplasm] => Sodium [cytosol] + Pyruvate [cytosol]. Pyruvate transport via sodium symport, encoded by G533_RS0108780 [WP_027949638_1].
- Sodium [periplasm] + L-Serine [periplasm] => Sodium [cytosol] + L-Serine [cytosol]. L-serine via sodium symport (periplasm), encoded by sstT [WP_027948572_1].
- D-tartrate [periplasm] <=> D-tartrate [cytosol]. D Tartrate facilitated transport periplasm, no gene assigned.
- ATP [cytosol] + H2O [cytosol] + Taurine [periplasm] => ADP [cytosol] + H+ [cytosol] + Phosphate [cytosol] + Taurine [cytosol]. Taurine transport via ABC system (periplasm) (EC 3.6.3.36), no gene assigned.
- H+ [periplasm] + L-Threonine [periplasm] <=> H+ [cytosol] + L-Threonine [cytosol]. L-threonine reversible transport via proton symport (periplasm), no gene assigned.
- Sodium [periplasm] + L-Threonine [periplasm] => Sodium [cytosol] + L-Threonine [cytosol]. L-threonine  via sodium symport (periplasm), encoded by sstT [WP_027948572_1].
- Zinc [cytosol] + H+ [periplasm] + Potassium [periplasm] => H+ [cytosol] + Potassium [cytosol] + Zinc [periplasm]. Zinc transport out via antiport (periplasm), encoded by G533_RS0102790 [WP_027948659_1] and G533_RS0102800 [WP_027948660_1] and G533_RS0106645 [WP_027949286_1] and G533_RS20240 [WP_051229910_1].
- H+ [periplasm] + Arsenate [periplasm] <=> Arsenate [cytosol] + H+ [cytosol]. Arsenate reversible transport via symport (periplasm), no gene assigned.
- Arsenate [cytosol] + Sodium [periplasm] => Sodium [cytosol] + Arsenate [periplasm]. Arsenate transporter via sodium antiport (periplasm), encoded by arsB [WP_027950007_1].
- GTP [cytosol] + H2O [cytosol] + Fe2+ [periplasm] => Fe2+ [cytosol] + GDP [cytosol] + H+ [cytosol] + Phosphate [cytosol]. Iron (II) transport via ABC system (GTP) (periplasm), encoded by ychF [WP_027950659_1].
- Fe2+ [cytosol] + H+ [periplasm] + Potassium [periplasm] => H+ [cytosol] + Potassium [cytosol] + Fe2+ [periplasm]. Iron(II) transport out via antiport (periplasm), encoded by G533_RS0102790 [WP_027948659_1] and G533_RS0102800 [WP_027948660_1] and G533_RS0106645 [WP_027949286_1] and G533_RS20240 [WP_051229910_1].
- H+ [periplasm] + Melibiose [periplasm] => H+ [cytosol] + Melibiose [cytosol]. Melibiose transport in via symport (periplasm), encoded by G533_RS0112665 [WP_027950272_1].
- Melibiose [cytosol] + H+ [periplasm] => H+ [cytosol] + Melibiose [periplasm]. Melibiose transport in via antiport (periplasm), no gene assigned.

Subsystem: Transport, Inner Membrane